Protein export - Desulfolutivibrio sulfodismutans
KEGG pathway dsd03060
Organism: Desulfolutivibrio sulfodismutans (Prokaryotes > Bacteria > Thermodesulfobacteriota > Desulfolutivibrio)
Genes are placed on KEGG's reference pathway by orthology. The organism may not use every step.
Class: Genetic Information Processing > Folding, sorting and degradation

## Genes
* secY (GD606_06950): preprotein translocase subunit SecY [K03076]
* secE (GD606_00875): preprotein translocase subunit SecE [K03073]
* secG (GD606_04745): preprotein translocase subunit SecG [K03075]
* secD (GD606_03605): protein translocase subunit SecD [K03072]
* secF (GD606_14215): protein translocase subunit SecF [K03074]
* yajC (GD606_03610): preprotein translocase subunit YajC [K03210]
* yidC (GD606_07620): membrane protein insertase YidC [K03217]
* secA (GD606_09935): preprotein translocase subunit SecA [K03070; EC 7.4.2.8]
* GD606_18215: signal recognition particle protein [K03106; EC 3.6.5.4]
* ftsY (GD606_05475): signal recognition particle-docking protein FtsY [K03110]
* tatA (GD606_02205): twin-arginine translocase TatA/TatE family subunit [K03116]
* tatA (GD606_20000): twin-arginine translocase TatA/TatE family subunit [K03116]
* tatB (GD606_07105): twin-arginine translocase subunit TatB [K03117]
* tatC (GD606_08295): twin-arginine translocase subunit TatC [K03118]
* tatC (GD606_14220): twin-arginine translocase subunit TatC [K03118]
* lepB (GD606_15040): signal peptidase I [K03100; EC 3.4.21.89]
* lspA (GD606_05515): signal peptidase II [K03101; EC 3.4.23.36]
